O-Antigen repeat unit biosynthesis - Nocardiopsis sp. LDBS0036
KEGG pathway nocb00542
Organism: Nocardiopsis sp. LDBS0036 (Prokaryotes > Bacteria > Actinomycetota > Nocardiopsis)
Genes are placed on KEGG's reference pathway by orthology. The organism may not use every step.
Only part of this genome's gene assignments is listed here.
Class: Metabolism > Glycan biosynthesis and metabolism

O-antigen is a repetitive glycan polymer synthesized as the most variable part in the lipopolysaccharide (LPS) biosynthesis (map00541). Structural diversity of O-antigen repeat units results from genetic diversity as summarized here for completely sequenced Escherichia coli genomes, many of which are for pathogenic strains.

## Genes
- UIS43_23200: MraY family glycosyltransferase [K02851; EC 2.7.8.33, 2.7.8.35]
